A KEGG organism pathway
Organism: Pseudoalteromonas xiamenensis (Prokaryotes > Bacteria > other Gammaproteobacteria > Pseudoalteromonas)
Genes are placed on KEGG's reference pathway by orthology. The organism may not use every step.

[Reaction sequence 1]
Step 1: L-Serine <=> O-Acetyl-L-serine. L-Serine + Acetyl-CoA <=> O-Acetyl-L-serine + CoA (R00586, EC 2.3.1.30). Catalysed by serine O-acetyltransferase: cysE (J5O05_06100).
Step 2: O-Acetyl-L-serine + Hydrogen sulfide => L-Cysteine. O-Acetyl-L-serine + Hydrogen sulfide <=> L-Cysteine + Acetate (R00897, EC 2.5.1.47). Catalysed by cysteine synthase: cysK (J5O05_02710).

[Reaction sequence 2 (genes listed for only part of it)]
Step 1: L-Methionine => S-Adenosyl-L-methionine. Orthophosphate + Diphosphate + S-Adenosyl-L-methionine <=> ATP + L-Methionine + H2O (R00177, EC 2.5.1.6). Catalysed by S-adenosylmethionine synthetase: J5O05_13100.
Step 2: S-Adenosyl-L-methionine => S-Adenosylmethioninamine. S-Adenosyl-L-methionine + H+ <=> S-Adenosylmethioninamine + CO2 (R00178, EC 4.1.1.50). Catalysed by S-adenosylmethionine decarboxylase: speD (J5O05_11395).
Step 3: S-Adenosylmethioninamine => 5'-Methylthioadenosine. S-Adenosylmethioninamine + Putrescine <=> 5'-Methylthioadenosine + Spermidine (R01920, EC 2.5.1.16). Catalysed by spermidine synthase: speE (J5O05_12180), J5O05_12305.
Step 4: 5'-Methylthioadenosine => 5-Methylthio-D-ribose. 5'-Methylthioadenosine + H2O <=> Adenine + 5-Methylthio-D-ribose (R01401, EC 3.2.2.9). Catalysed by adenosylhomocysteine nucleosidase: mtnN (J5O05_05585).
Step 5: 5-Methylthio-D-ribose => S-Methyl-5-thio-D-ribose 1-phosphate. ATP + 5-Methylthio-D-ribose <=> ADP + S-Methyl-5-thio-D-ribose 1-phosphate (R04143, EC 2.7.1.100). Catalysed by 5-methylthioribose kinase: mtnK (J5O05_09010).
* Alternative to steps 4-5: 5'-Methylthioadenosine => S-Methyl-5-thio-D-ribose 1-phosphate. 5'-Methylthioadenosine + Orthophosphate <=> Adenine + S-Methyl-5-thio-D-ribose 1-phosphate (R01402, EC 2.4.2.28). Catalysed by purine-nucleoside/S-methyl-5'-thioadenosine phosphorylase / adenosine deaminase: pgeF (J5O05_02815).
Step 6: S-Methyl-5-thio-D-ribose 1-phosphate <=> S-Methyl-5-thio-D-ribulose 1-phosphate (R04420, EC 5.3.1.23). Catalysed by methylthioribose-1-phosphate isomerase: mtnA (J5O05_09005).
Step 7: S-Methyl-5-thio-D-ribulose 1-phosphate => 2,3-Diketo-5-methylthiopentyl-1-phosphate. S-Methyl-5-thio-D-ribulose 1-phosphate <=> 2,3-Diketo-5-methylthiopentyl-1-phosphate + H2O (R07392, EC 4.2.1.109). Catalysed by methylthioribulose-1-phosphate dehydratase: J5O05_08990.
Step 8: 2,3-Diketo-5-methylthiopentyl-1-phosphate => 2-Hydroxy-3-keto-5-methylthiopentenyl-1-phosphate. Reaction R07393. No gene is listed for this step.
Step 9: 2-Hydroxy-3-keto-5-methylthiopentenyl-1-phosphate => 1,2-Dihydroxy-5-(methylthio)pent-1-en-3-one. Reaction R07394. No gene is listed for this step.
* Alternative to steps 8-9: 2,3-Diketo-5-methylthiopentyl-1-phosphate => 1,2-Dihydroxy-5-(methylthio)pent-1-en-3-one. 2,3-Diketo-5-methylthiopentyl-1-phosphate + H2O <=> 1,2-Dihydroxy-5-(methylthio)pent-1-en-3-one + Orthophosphate (R07395, EC 3.1.3.77). Catalysed by enolase-phosphatase E1: mtnC (J5O05_08995).
Step 10: 1,2-Dihydroxy-5-(methylthio)pent-1-en-3-one => 4-Methylthio-2-oxobutanoic acid. 1,2-Dihydroxy-5-(methylthio)pent-1-en-3-one + Oxygen <=> 4-Methylthio-2-oxobutanoic acid + Formate (R07364, EC 1.13.11.54). Catalysed by 1,2-dihydroxy-3-keto-5-methylthiopentene dioxygenase: J5O05_09000.
Step 11: 4-Methylthio-2-oxobutanoic acid => L-Methionine. Reaction R07396 or R12507. No gene is listed for this step.

[Reaction sequence 3 (genes listed for only part of it)]
Step 1: L-Aspartate => 4-Phospho-L-aspartate. ATP + L-Aspartate <=> ADP + 4-Phospho-L-aspartate (R00480, EC 2.7.2.4). Catalysed by bifunctional aspartokinase / homoserine dehydrogenase 1: thrA (J5O05_13555).
Step 2: 4-Phospho-L-aspartate => L-Aspartate 4-semialdehyde. L-Aspartate 4-semialdehyde + Orthophosphate + NADP+ <=> 4-Phospho-L-aspartate + NADPH + H+ (R02291, EC 1.2.1.11). Catalysed by aspartate-semialdehyde dehydrogenase: J5O05_03685, asd (J5O05_20485).
Step 3: L-Aspartate 4-semialdehyde <=> L-Homoserine. L-Homoserine + NAD+ <=> L-Aspartate 4-semialdehyde + NADH + H+ (R01773, EC 1.1.1.3). Catalysed by bifunctional aspartokinase / homoserine dehydrogenase 1: thrA. Alternatively: L-Homoserine + NADP+ <=> L-Aspartate 4-semialdehyde + NADPH + H+ (R01775, EC 1.1.1.3). Catalysed by bifunctional aspartokinase / homoserine dehydrogenase 1: thrA.
Step 4: L-Homoserine <=> O-Succinyl-L-homoserine. Succinyl-CoA + L-Homoserine <=> CoA + O-Succinyl-L-homoserine (R01777, EC 2.3.1.46). Catalysed by homoserine O-acetyltransferase/O-succinyltransferase: J5O05_10755; homoserine O-succinyltransferase/O-acetyltransferase: metA (J5O05_13975).
Step 5: O-Succinyl-L-homoserine => L-Cystathionine. Reaction R03260. No gene is listed for this step.
Step 6: From the product of step 3: L-Homoserine => O-Phospho-L-homoserine. Reaction R01771. No gene is listed for this step.
Step 7: O-Phospho-L-homoserine => L-Cystathionine. Reaction R13363. No gene is listed for this step.
Step 8: L-Cystathionine => L-Homocysteine. L-Cystathionine + H2O <=> L-Homocysteine + Ammonia + Pyruvate (R01286, EC 4.4.1.13). Catalysed by cysteine-S-conjugate beta-lyase: J5O05_00245.
Step 9: L-Homocysteine => L-Methionine. 5-Methyltetrahydrofolate + L-Homocysteine <=> Tetrahydrofolate + L-Methionine (R00946, EC 2.1.1.13). Catalysed by 5-methyltetrahydrofolate--homocysteine methyltransferase: J5O05_13980, metH (J5O05_13985). Alternatively: 5-Methyltetrahydropteroyltri-L-glutamate + L-Homocysteine <=> Tetrahydropteroyltri-L-glutamate + L-Methionine (R04405, EC 2.1.1.14). Catalysed by 5-methyltetrahydropteroyltriglutamate--homocysteine methyltransferase: metE (J5O05_16535), J5O05_18820.

[Further reactions]
* S-Adenosyl-L-homocysteine => S-Ribosyl-L-homocysteine. S-Adenosyl-L-homocysteine + H2O <=> S-Ribosyl-L-homocysteine + Adenine (R00194, EC 3.2.2.9). Catalysed by adenosylhomocysteine nucleosidase: mtnN.
* S-Adenosyl-L-methionine => S-Adenosyl-L-homocysteine. S-Adenosyl-L-methionine + DNA cytosine <=> S-Adenosyl-L-homocysteine + 5-Methylcytosine in DNA (R04858, EC 2.1.1.37). Catalysed by DNA (cytosine-5)-methyltransferase 1: J5O05_09790, dcm (J5O05_11605).
* L-Methionine => Methanethiol. L-Methionine + H2O <=> Methanethiol + Ammonia + 2-Oxobutanoate (R00654, EC 4.4.1.11). Catalysed by methionine-gamma-lyase: megL (J5O05_03470).
* 1,2-Dihydroxy-5-(methylthio)pent-1-en-3-one => 3-(Methylthio)propanoate. 1,2-Dihydroxy-5-(methylthio)pent-1-en-3-one + Oxygen <=> 3-(Methylthio)propanoate + Formate + CO (R07363, EC 1.13.11.53). Catalysed by 1,2-dihydroxy-3-keto-5-methylthiopentene dioxygenase: J5O05_09000.
* L-Homoserine => O-Acetyl-L-homoserine. Acetyl-CoA + L-Homoserine <=> CoA + O-Acetyl-L-homoserine (R01776, EC 2.3.1.31). Catalysed by homoserine O-acetyltransferase/O-succinyltransferase: J5O05_10755; homoserine O-succinyltransferase/O-acetyltransferase: metA.
* 2-Oxobutanoate <=> (S)-2-Aminobutanoate. (S)-2-Aminobutanoate + 2-Oxoglutarate <=> 2-Oxobutanoate + L-Glutamate (R10991, EC 2.6.1.42). Catalysed by branched-chain amino acid aminotransferase: J5O05_12390.
* (S)-2-Aminobutanoate => gamma-L-Glutamyl-L-2-aminobutyrate. ATP + L-Glutamate + (S)-2-Aminobutanoate <=> ADP + Orthophosphate + gamma-L-Glutamyl-L-2-aminobutyrate (R10993, EC 6.3.2.2). Catalysed by glutamate---cysteine ligase: J5O05_02795.
* L-Cysteine <=> Pyruvate. L-Cysteine + H2O <=> Hydrogen sulfide + Pyruvate + Ammonia (R00782, EC 4.4.1.13). Catalysed by cysteine-S-conjugate beta-lyase: J5O05_00245.
* 3-Sulfino-L-alanine => 3-Sulfinylpyruvate. 3-Sulfino-L-alanine + 2-Oxoglutarate <=> 3-Sulfinylpyruvate + L-Glutamate (R02619, EC 2.6.1.1). Catalysed by aspartate aminotransferase: J5O05_03355.
* Mercaptopyruvate => Pyruvate. Mercaptopyruvate + Thioredoxin <=> Hydrogen sulfide + Pyruvate + Thioredoxin disulfide (R03105, EC 2.8.1.2). Catalysed by thiosulfate/3-mercaptopyruvate sulfurtransferase: J5O05_07925.
* L-Cysteine <=> Mercaptopyruvate. L-Cysteine + 2-Oxoglutarate <=> Mercaptopyruvate + Glutamate (R00896, EC 2.6.1.1). Catalysed by aspartate aminotransferase: J5O05_03355.
* L-Cysteate <=> 3-Sulfopyruvate. L-Cysteate + 2-Oxoglutarate <=> 3-Sulfopyruvate + L-Glutamate (R02433, EC 2.6.1.1). Catalysed by aspartate aminotransferase: J5O05_03355.
* L-Cystine => Thiocysteine. L-Cystine + H2O <=> Pyruvate + Ammonia + Thiocysteine (R02408, EC 4.4.1.13). Catalysed by cysteine-S-conjugate beta-lyase: J5O05_00245.
* L-Serine => Dehydroalanine. L-Serine <=> Dehydroalanine + H2O (R00590, EC 4.3.1.17). Catalysed by L-serine dehydratase: J5O05_03200.
* O-Phospho-L-serine <=> 3-Phosphonooxypyruvate. O-Phospho-L-serine + 2-Oxoglutarate <=> 3-Phosphonooxypyruvate + L-Glutamate (R04173, EC 2.6.1.52). Catalysed by phosphoserine aminotransferase: serC (J5O05_00810).
* 3-Phosphonooxypyruvate <=> 3-Phospho-D-glycerate. 3-Phospho-D-glycerate + NAD+ <=> 3-Phosphonooxypyruvate + NADH + H+ (R01513, EC 1.1.1.95). Catalysed by D-3-phosphoglycerate dehydrogenase / 2-oxoglutarate reductase: serA (J5O05_06020).
* O-Phospho-L-serine => L-Cysteine. O-Phospho-L-serine + Hydrogen sulfide <=> L-Cysteine + Orthophosphate (R07274, EC 2.5.1.47). Catalysed by cysteine synthase: cysK.
* L-Methionine S-oxide => L-Methionine. L-Methionine + Thioredoxin disulfide + H2O <=> L-Methionine S-oxide + Thioredoxin (R02025, EC 1.8.4.14). Catalysed by L-methionine (R)-S-oxide reductase: J5O05_00415, J5O05_03360.
* (2R)-3-Sulfolactate <=> 3-Sulfopyruvate. (2R)-3-Sulfolactate + NAD+ <=> 3-Sulfopyruvate + NADH + H+ (R07136, EC 1.1.1.37). Catalysed by malate dehydrogenase: mdh (J5O05_06430).

Name of this pathway: Cysteine and methionine metabolism - Pseudoalteromonas xiamenensis
KEGG pathway pxi00270
Class: Metabolism > Amino acid metabolism

[Modules complete in this genome]
* Cysteine biosynthesis, serine => cysteine (M00021)
